Hexose metabolism in Parastrongyloides trichosuri

Class: Carbohydrate metabolism. Proteins placed by automatic annotation (unreviewed entries).

Member: hexokinase (EC 2.7.1.1); glucokinase (EC 2.7.1.2). Genes: A0A0N4ZCI4
  D-glucose + ATP = D-glucose 6-phosphate + ADP + H(+) [RHEA:17825]
  a D-hexose + ATP = a D-hexose 6-phosphate + ADP + H(+) [RHEA:22740]
  D-fructose + ATP = D-fructose 6-phosphate + ADP + H(+) [RHEA:16125]
Member: hexokinase (EC 2.7.1.1); glucokinase (EC 2.7.1.2). Genes: A0A0N4ZES1
  D-glucose + ATP = D-glucose 6-phosphate + ADP + H(+) [RHEA:17825]
  a D-hexose + ATP = a D-hexose 6-phosphate + ADP + H(+) [RHEA:22740]
  D-fructose + ATP = D-fructose 6-phosphate + ADP + H(+) [RHEA:16125]
  D-mannose + ATP = D-mannose 6-phosphate + ADP + H(+) [RHEA:11028]
